# Solute transport > carrier-mediated transport > MPC pyruvate carrier complex > component MPC2

Organism: Glycine max
Source: MapMan bin assignment (PLAZA 5.0)

Genes assigned to this bin (2):
- LOC100306167 (uncharacterized LOC100306167)
- LOC100500320 (mitochondrial pyruvate carrier 2-like)

Identifier: 24.2.22.2
Parent bin: Solute transport > carrier-mediated transport > MPC pyruvate carrier complex
